Organism: Vitis vinifera
Source: GrapeCyc enzyme list, placed on PMN pathways by enzyme name (computationally predicted pathway/genome database)

Reaction steps:
1. (3S)-2,3-epoxy-2,3-dihydrosqualene => α-amyrin (EC 5.4.99.40)
   enzyme: alpha-amyrin synthase, encoded by Vitvi10g01864, Vitvi10g01866, Vitvi10g01870, Vitvi10g04428, Vitvi10g04430, Vitvi10g04431

Genes (6): Vitvi10g01864, Vitvi10g01866, Vitvi10g01870, Vitvi10g04428, Vitvi10g04430, Vitvi10g04431

The pathway described above is: α-amyrin biosynthesis

Identifier: PWY-5377
Pathway class: Triterpenoid Biosynthesis
Evidence in the reference record: experimental
References: PMID 11247608

Summary (from the reference record of this pathway):
Thousands of nonsteroidal triterpenes have been identified, though functions for specific compounds remain to be determined. The triterpene α-amyrin is synthesized from oxidosqualene by a multifunctional 2,3-oxidosqualene-triterpene cyclase, β-amyrin synthase. This enzyme catalyzes the cyclization, rearrangement and deprotonation of oxidosqualene to simultaneously form the triterpene compounds α-amyrin, β-amyrin, and lupeol[PMID 11247608].
